Pathway: Mitophagy - yeast - Colletotrichum higginsianum
KEGG pathway chig04139
Organism: Colletotrichum higginsianum (Eukaryotes > Fungi > Ascomycetes > Sordariomycetes)
Derived from the reference map by orthology, which does not show that the pathway is active here.
Only part of this genome's gene assignments is listed here.
Class: Cellular Processes > Transport and catabolism

Mitophagy, which refers to the selective elimination of impaired or excessive mitochondria, is considered to be the main mechanism for mitochondria quality and quantity control. In yeast, oxidative stress or inhibition of TOR induces expression of Agt32, the indispensable mitochondrial outer membrane receptor. Direct phosphorylation of Atg32 by CK2 triggers mitophagy, and two mitogen-activated protein kinase (MAPK) signal transduction pathways are also important in this process. Atg11 is an adaptor protein for selective autophagy, and recruits the cargo to the phagophore assembly site (PAS), where the autophagosome is generated. Then Atg32-Atg8 interaction enhances the formation of the autophagosome surrounding the mitochondria, which finally fuses with vacuoles for degradation. Atg32-Atg11 interaction may also be regulated by Yme1-mediated processing of Atg32, as well as by mitochondrial fission machinery. Some factors have been suggested to positively or negatively regulate the mitophagy via different mechanisms, including Atg1, Atg33, Mss4, Fmc1, Mdm38, Mip1, and Ubp3-Bre5 deubiquitination complex.

Interactions and regulation (reference wiring, genes placed by orthology)
- Sirolimus (JAN/USAN/INN) is linked to CH63R_06911 [MTOR] (relation type not given).
- CH63R_06911 [MTOR] activates CH63R_03852 [SNRPD3].
- CH63R_06978 [PBS2] activates CH63R_04606 [P38] by phosphorylation.
- CH63R_04606 [P38] indirectly activates CH63R_05951 [CSNK2A].
- CH63R_03079 [MKK1_2] activates CH63R_08549 [MAPK7] by phosphorylation.
- CH63R_05851 [MDM12] activates CH63R_01121 [DNM1L].

Genes
- CH63R_12196: Phosphatidylinositol-4-phosphate 5-Kinase [K00889; EC 2.7.1.68]
- CH63R_02408: DNA polymerase family A [K02332; EC 2.7.7.7]
- CH63R_13589: Calcium-independent protein kinase C [K02677; EC 2.7.11.13]
- CH63R_05951: Casein kinase II subunit alpha [K03097; EC 2.7.11.1]
- CH63R_04606: Mitogen-activated protein kinase [K04441; EC 2.7.11.24]
- CH63R_08549: Mitogen-activated protein kinase [K04464; EC 2.7.11.24]
- CH63R_06911: FAT domain-containing protein [K07203; EC 2.7.11.1]
- CH63R_02250: Serine/threonine-protein kinase ATG1 [K08269; EC 2.7.11.1]
- CH63R_03079: MAP kinase kinase [K08294; EC 2.7.12.2]
- CH63R_10299: ATP-dependent metallopeptidase HflB [K08955; EC 3.4.24.-]
- CH63R_03852: LSM domain-containing protein [K11088]
- CH63R_06978: Mitogen activated protein kinase kinase [K11227; EC 2.7.12.2]
- CH63R_09321: Hsp90-like protein [K11231; EC 2.7.13.3]
- CH63R_08686: Ubiquitin carboxyl-terminal hydrolase [K11841; EC 3.4.19.12]
- CH63R_01121: Dynamin central region [K17065; EC 3.6.5.5]
- CH63R_05851: Mitochondrial distribution and morphology protein 12 [K17765]
- CH63R_05935: Mrs7 family protein [K17800]
- CH63R_12899: Protein phosphatase 2C [K19708; EC 3.1.3.16, 3.1.3.43]
